L-arginine biosynthesis in Salinicoccus kekensis

Class: Amino-acid biosynthesis. Proteins placed by automatic annotation (unreviewed entries).

Sub-pathway: carbamoyl phosphate from bicarbonate
Step 1 of 1: carbamoyl-phosphate synthase (glutamine-hydrolyzing) (EC 6.3.5.5). Genes: carA (SAMN05878391_0189, A0A285U8F8)
  hydrogencarbonate + L-glutamine + 2 ATP + H2O = carbamoyl phosphate + L-glutamate + 2 ADP + phosphate + 2 H(+) [RHEA:18633]
  L-glutamine + H2O = L-glutamate + NH4(+) [RHEA:15889]
Step 1 of 1: carbamoyl-phosphate synthase (glutamine-hydrolyzing) (EC 6.3.5.5); carbamoyl-phosphate synthase (ammonia) (EC 6.3.4.16). Genes: carB (SAMN05878391_0190, A0A285U992)
  hydrogencarbonate + L-glutamine + 2 ATP + H2O = carbamoyl phosphate + L-glutamate + 2 ADP + phosphate + 2 H(+) [RHEA:18633]
  hydrogencarbonate + NH4(+) + 2 ATP = carbamoyl phosphate + 2 ADP + phosphate + 2 H(+) [RHEA:18029]

Sub-pathway: L-arginine from L-ornithine and carbamoyl phosphate
Step 2 of 3: argininosuccinate synthase (EC 6.3.4.5). Genes: argG (SAMN05878391_1766, A0A285UM55)
  L-citrulline + L-aspartate + ATP = 2-(N(omega)-L-arginino)succinate + AMP + diphosphate + H(+) [RHEA:10932]
Step 3 of 3: argininosuccinate lyase (EC 4.3.2.1). Genes: argH (SAMN05878391_1765, A0A285URI0)
  2-(N(omega)-L-arginino)succinate = fumarate + L-arginine [RHEA:24020]

Not placed at a step:
Other members. Genes: argR (SAMN05878391_0525, A0A285UAA3)
